PpGpp biosynthesis in Desulfocucumis palustris

Class: Purine metabolism. Proteins placed by automatic annotation (unreviewed entries).

Sub-pathway: ppGpp from GTP
Step 1 of 2: GTP diphosphokinase (EC 2.7.6.5). Genes: DCCM_3405 (A0A2L2XF13)
  GTP + ATP = guanosine 3'-diphosphate 5'-triphosphate + AMP [RHEA:22088]

Not placed at a step:
Other members. Genes: DCCM_1996 (A0A2L2X9I6)
